Organism: Tenacibaculum caenipelagi. Proteins placed by automatic annotation (unreviewed entries).

Other members. Genes: DFQ07_1980 (A0A4R6TEY5)

Pathway: L-phenylalanine degradation (amino-acid degradation) in Tenacibaculum caenipelagi.
